UDP-alpha-D-xylose biosynthesis in Hansschlegelia zhihuaiae

Class: Nucleotide-sugar biosynthesis. Proteins placed by automatic annotation (unreviewed entries).

Other members. Genes: EK403_16220 (A0A4Q0MC97)
